Lanosterol biosynthesis in Neopipo cinnamomea

Class: Terpene metabolism. Proteins placed by automatic annotation (unreviewed entries).

Sub-pathway: lanosterol from farnesyl diphosphate
Step 1 of 3: squalene synthase (EC 2.5.1.21). Genes: Fdft1 (NEOCIN_R10760, A0A7K4QKY1)
  2 (2E,6E)-farnesyl diphosphate + NADPH + H(+) = squalene + 2 diphosphate + NADP(+) [RHEA:32295]
  2 (2E,6E)-farnesyl diphosphate + NADH + H(+) = squalene + 2 diphosphate + NAD(+) [RHEA:32299]
  2 (2E,6E)-farnesyl diphosphate = presqualene diphosphate + diphosphate [RHEA:22672]
  presqualene diphosphate + NADPH + H(+) = squalene + diphosphate + NADP(+) [RHEA:22232]
  presqualene diphosphate + NADH + H(+) = squalene + diphosphate + NAD(+) [RHEA:22228]
Step 2 of 3: squalene monooxygenase (EC 1.14.14.17). Genes: Sqle (NEOCIN_R11459, A0A7K4R529)
  squalene + reduced [NADPH--hemoprotein reductase] + O2 = (S)-2,3-epoxysqualene + oxidized [NADPH--hemoprotein reductase] + H2O + H(+) [RHEA:25282]
